NADH dehydrogenase in Thermoplasmatales archaeon B DKE

Genome GCA_016806715.1 (Thermoplasmatota); 12 of 15 orthologous groups present.

- NuoB, NADH:ubiquinone oxidoreductase 20 kD subunit (chain B) or related Fe-S oxidoreductase (COG0377; EC 7.1.1.2): Thermo_00229 (QRF74740.1, 154 aa)
- NuoD, NADH:ubiquinone oxidoreductase 49 kD subunit (chain D) (COG0649; EC 7.1.1.2): Thermo_00227 (QRF74738.1, 369 aa)
- NuoK, NADH:ubiquinone oxidoreductase subunit 11 or 4L (chain K) (COG0713; EC 7.1.1.2): Thermo_00222 (QRF74733.1, 99 aa)
- NuoA, NADH:ubiquinone oxidoreductase subunit 3 (chain A) (COG0838; EC 7.1.1.2): Thermo_00230 (QRF74741.1, 145 aa)
- NuoJ, NADH:ubiquinone oxidoreductase subunit 6 (chain J) (COG0839; EC 7.1.1.2): Thermo_00224 (QRF74735.1, 82 aa)
- NuoC, NADH:ubiquinone oxidoreductase 27 kD subunit (chain C) (COG0852; EC 7.1.1.2): Thermo_00228 (QRF74739.1, 155 aa)
- NuoH, NADH:ubiquinone oxidoreductase subunit 1 (chain H) (COG1005; EC 7.1.1.2): Thermo_00226 (QRF74737.1, 346 aa)
- NuoN, NADH:ubiquinone oxidoreductase subunit 2 (chain N) (COG1007; EC 7.1.1.2): Thermo_00219 (QRF74730.1, 488 aa)
- NuoM, NADH:ubiquinone oxidoreductase subunit 4 (chain M) (COG1008; EC 7.1.1.2): Thermo_00220 (QRF74731.1, 495 aa)
- NuoL, Membrane H+-translocase/NADH:ubiquinone oxidoreductase subunit 5 (chain L)/Multisubunit Na+/H+ antiporter, MnhA subunit (COG1009; EC 7.1.1.2): Thermo_00221 (QRF74732.1, 645 aa)
- NuoI, Formate hydrogenlyase subunit 6/NADH:ubiquinone oxidoreductase 23 kD subunit (chain I) (COG1143; EC 7.1.1.2): Thermo_00225 (QRF74736.1, 144 aa), Thermo_00867 (QRF75370.1, 143 aa)
- NuoF, NADH:ubiquinone oxidoreductase, NADH-binding 51 kD subunit (chain F) (COG1894; EC 7.1.1.2): Thermo_00365 (QRF74873.1, 487 aa)
Not found in this genome: NuoG (COG1034), NuoE (COG1905), NDUFA12 (COG3761)
